A KEGG organism pathway
Organism: Pseudomonas brenneri (Prokaryotes > Bacteria > other Gammaproteobacteria > Pseudomonas)
Projected from a reference pathway through KEGG orthologs, so not all of it need apply to this organism.

Reaction sequence 1:
Step 1: L-Leucine <=> 4-Methyl-2-oxopentanoate. L-Leucine + 2-Oxoglutarate <=> 4-Methyl-2-oxopentanoate + L-Glutamate (R01090, EC 2.6.1.42). Catalysed by branched-chain amino acid aminotransferase: QDY63_12580.
Step 2: 4-Methyl-2-oxopentanoate + Enzyme N6-(lipoyl)lysine => [Dihydrolipoyllysine-residue (2-methylpropanoyl)transferase] S-(3-methylbutanoyl)dihydrolipoyllysine. 4-Methyl-2-oxopentanoate + Thiamin diphosphate <=> 3-Methyl-1-hydroxybutyl-ThPP + CO2 (R07601, EC 1.2.4.4). Catalysed by 2-oxoisovalerate dehydrogenase E1 component subunit alpha: QDY63_12600; 2-oxoisovalerate dehydrogenase E1 component subunit beta: QDY63_12595. Then: 3-Methyl-1-hydroxybutyl-ThPP + Enzyme N6-(lipoyl)lysine <=> [Dihydrolipoyllysine-residue (2-methylpropanoyl)transferase] S-(3-methylbutanoyl)dihydrolipoyllysine + Thiamin diphosphate (R07602, EC 1.2.4.4). Catalysed by 2-oxoisovalerate dehydrogenase E1 component subunit alpha: QDY63_12600; 2-oxoisovalerate dehydrogenase E1 component subunit beta: QDY63_12595.
Step 3: [Dihydrolipoyllysine-residue (2-methylpropanoyl)transferase] S-(3-methylbutanoyl)dihydrolipoyllysine => 3-Methylbutanoyl-CoA + Enzyme N6-(dihydrolipoyl)lysine. 3-Methylbutanoyl-CoA + Enzyme N6-(dihydrolipoyl)lysine <=> CoA + [Dihydrolipoyllysine-residue (2-methylpropanoyl)transferase] S-(3-methylbutanoyl)dihydrolipoyllysine (R04097, EC 2.3.1.168). Catalysed by 2-oxoisovalerate dehydrogenase E2 component (dihydrolipoyl transacylase): QDY63_12590.
Step 4: Enzyme N6-(dihydrolipoyl)lysine => Enzyme N6-(lipoyl)lysine. Enzyme N6-(dihydrolipoyl)lysine + NAD+ <=> Enzyme N6-(lipoyl)lysine + NADH + H+ (R07618, EC 1.8.1.4). Catalysed by dihydrolipoyl dehydrogenase: lpdA (QDY63_09500), lpdA (QDY63_12585).
Step 5: From the product of step 3: 3-Methylbutanoyl-CoA => 3-Methylcrotonyl-CoA. 3-Methylbutanoyl-CoA + FAD <=> 3-Methylcrotonyl-CoA + FADH2 (R04095, EC 1.3.8.4, 1.3.8.7). Catalysed by acyl-CoA dehydrogenase: QDY63_12275, QDY63_13685, QDY63_20895; isovaleryl-CoA dehydrogenase: QDY63_12250.
Step 6: 3-Methylcrotonyl-CoA => 3-Methylglutaconyl-CoA. ATP + 3-Methylcrotonyl-CoA + HCO3- <=> ADP + Orthophosphate + 3-Methylglutaconyl-CoA (R04138, EC 6.4.1.4). Catalysed by 3-methylcrotonyl-CoA carboxylase alpha subunit: QDY63_12235; 3-methylcrotonyl-CoA carboxylase beta subunit: QDY63_12245.
Step 7: 3-Methylglutaconyl-CoA <=> (S)-3-Hydroxy-3-methylglutaryl-CoA. (S)-3-Hydroxy-3-methylglutaryl-CoA <=> 3-Methylglutaconyl-CoA + H2O (R02085, EC 4.2.1.18). Catalysed by methylglutaconyl-CoA hydratase: QDY63_12240.
Step 8: (S)-3-Hydroxy-3-methylglutaryl-CoA => Acetoacetate. (S)-3-Hydroxy-3-methylglutaryl-CoA <=> Acetyl-CoA + Acetoacetate (R01360, EC 4.1.3.4). Catalysed by hydroxymethylglutaryl-CoA lyase: QDY63_12260, QDY63_12900.

Further reactions:
L-Leucine <=> 4-Methyl-2-oxopentanoate. L-Leucine + H2O + NAD+ <=> 4-Methyl-2-oxopentanoate + Ammonia + NADH + H+ (R01088, EC 1.4.1.9). Catalysed by leucine dehydrogenase: QDY63_06065.
3-Methyl-2-oxobutanoic acid + Thiamin diphosphate => 2-Methyl-1-hydroxypropyl-ThPP. 3-Methyl-2-oxobutanoic acid + Thiamin diphosphate <=> 2-Methyl-1-hydroxypropyl-ThPP + CO2 (R07599, EC 1.2.4.4). Catalysed by 2-oxoisovalerate dehydrogenase E1 component subunit alpha: QDY63_12600; 2-oxoisovalerate dehydrogenase E1 component subunit beta: QDY63_12595.
2-Methyl-1-hydroxypropyl-ThPP + Enzyme N6-(lipoyl)lysine <=> [Dihydrolipoyllysine-residue (2-methylpropanoyl)transferase] S-(2-methylpropanoyl)dihydrolipoyllysine + Thiamin diphosphate (R07600, EC 1.2.4.4). Catalysed by 2-oxoisovalerate dehydrogenase E1 component subunit alpha: QDY63_12600; 2-oxoisovalerate dehydrogenase E1 component subunit beta: QDY63_12595.
(S)-3-Methyl-2-oxopentanoic acid + Thiamin diphosphate => 2-Methyl-1-hydroxybutyl-ThPP. (S)-3-Methyl-2-oxopentanoic acid + Thiamin diphosphate <=> 2-Methyl-1-hydroxybutyl-ThPP + CO2 (R07603, EC 1.2.4.4). Catalysed by 2-oxoisovalerate dehydrogenase E1 component subunit alpha: QDY63_12600; 2-oxoisovalerate dehydrogenase E1 component subunit beta: QDY63_12595.
Enzyme N6-(lipoyl)lysine + 2-Methyl-1-hydroxybutyl-ThPP => [Dihydrolipoyllysine-residue (2-methylpropanoyl)transferase] S-(2-methylbutanoyl)dihydrolipoyllysine + Thiamin diphosphate. 2-Methyl-1-hydroxybutyl-ThPP + Enzyme N6-(lipoyl)lysine <=> [Dihydrolipoyllysine-residue (2-methylpropanoyl)transferase] S-(2-methylbutanoyl)dihydrolipoyllysine + Thiamin diphosphate (R07604, EC 1.2.4.4). Catalysed by 2-oxoisovalerate dehydrogenase E1 component subunit alpha: QDY63_12600; 2-oxoisovalerate dehydrogenase E1 component subunit beta: QDY63_12595.
[Dihydrolipoyllysine-residue (2-methylpropanoyl)transferase] S-(2-methylbutanoyl)dihydrolipoyllysine => (S)-2-Methylbutanoyl-CoA + Enzyme N6-(dihydrolipoyl)lysine. (S)-2-Methylbutanoyl-CoA + Enzyme N6-(dihydrolipoyl)lysine <=> CoA + [Dihydrolipoyllysine-residue (2-methylpropanoyl)transferase] S-(2-methylbutanoyl)dihydrolipoyllysine (R03174, EC 2.3.1.168). Catalysed by 2-oxoisovalerate dehydrogenase E2 component (dihydrolipoyl transacylase): QDY63_12590.
(S)-2-Methylbutanoyl-CoA => 2-Methylbut-2-enoyl-CoA. (S)-2-Methylbutanoyl-CoA + Acceptor <=> 2-Methylbut-2-enoyl-CoA + Reduced acceptor (R03172, EC 1.3.8.1, 1.3.8.7). Catalysed by butyryl-CoA dehydrogenase: QDY63_15270; acyl-CoA dehydrogenase: QDY63_12275, QDY63_13685, QDY63_20895.
2-Methylbut-2-enoyl-CoA => (2S,3S)-3-Hydroxy-2-methylbutanoyl-CoA. (2S,3S)-3-Hydroxy-2-methylbutanoyl-CoA <=> 2-Methylbut-2-enoyl-CoA + H2O (R04204, EC 4.2.1.17). Catalysed by enoyl-CoA hydratase: QDY63_15275; 3-hydroxyacyl-CoA dehydrogenase / enoyl-CoA hydratase / 3-hydroxybutyryl-CoA epimerase: QDY63_21380; 3-hydroxyacyl-CoA dehydrogenase / enoyl-CoA hydratase / 3-hydroxybutyryl-CoA epimerase / enoyl-CoA isomerase: fadB (QDY63_20670).
(2S,3S)-3-Hydroxy-2-methylbutanoyl-CoA <=> 2-Methylacetoacetyl-CoA. (2S,3S)-3-Hydroxy-2-methylbutanoyl-CoA + NAD+ <=> 2-Methylacetoacetyl-CoA + NADH + H+ (R04203, EC 1.1.1.35). Catalysed by 3-hydroxyacyl-CoA dehydrogenase / enoyl-CoA hydratase / 3-hydroxybutyryl-CoA epimerase: QDY63_21380; 3-hydroxyacyl-CoA dehydrogenase / enoyl-CoA hydratase / 3-hydroxybutyryl-CoA epimerase / enoyl-CoA isomerase: fadB.
2-Methylacetoacetyl-CoA => Propanoyl-CoA + Acetyl-CoA. Propanoyl-CoA + Acetyl-CoA <=> CoA + 2-Methylacetoacetyl-CoA (R00927, EC 2.3.1.16). Catalysed by acetyl-CoA acyltransferase: QDY63_08265, QDY63_20120, fadA (QDY63_20665).
Acetyl-CoA <=> Acetoacetyl-CoA. 2 Acetyl-CoA <=> CoA + Acetoacetyl-CoA (R00238, EC 2.3.1.16, 2.3.1.9). Catalysed by acetyl-CoA C-acetyltransferase: QDY63_04600, QDY63_12400, QDY63_13455, QDY63_15265, QDY63_21385; acetyl-CoA acyltransferase: QDY63_08265, QDY63_20120, fadA.
[Dihydrolipoyllysine-residue (2-methylpropanoyl)transferase] S-(2-methylpropanoyl)dihydrolipoyllysine => 2-Methylpropanoyl-CoA + Enzyme N6-(dihydrolipoyl)lysine. 2-Methylpropanoyl-CoA + Enzyme N6-(dihydrolipoyl)lysine <=> CoA + [Dihydrolipoyllysine-residue (2-methylpropanoyl)transferase] S-(2-methylpropanoyl)dihydrolipoyllysine (R02662, EC 2.3.1.168). Catalysed by 2-oxoisovalerate dehydrogenase E2 component (dihydrolipoyl transacylase): QDY63_12590.
2-Methylpropanoyl-CoA => 2-Methylprop-2-enoyl-CoA. 2-Methylpropanoyl-CoA + Acceptor <=> 2-Methylprop-2-enoyl-CoA + Reduced acceptor (R02661, EC 1.3.8.1, 1.3.8.7). Catalysed by butyryl-CoA dehydrogenase: QDY63_15270; acyl-CoA dehydrogenase: QDY63_12275, QDY63_13685, QDY63_20895.
2-Methylprop-2-enoyl-CoA => (S)-3-Hydroxyisobutyryl-CoA. 2-Methylprop-2-enoyl-CoA + H2O <=> (S)-3-Hydroxyisobutyryl-CoA (R04224, EC 4.2.1.17). Catalysed by enoyl-CoA hydratase: QDY63_15275; 3-hydroxyacyl-CoA dehydrogenase / enoyl-CoA hydratase / 3-hydroxybutyryl-CoA epimerase: QDY63_21380; 3-hydroxyacyl-CoA dehydrogenase / enoyl-CoA hydratase / 3-hydroxybutyryl-CoA epimerase / enoyl-CoA isomerase: fadB.
(S)-3-Hydroxyisobutyrate <=> (S)-Methylmalonate semialdehyde. (S)-3-Hydroxyisobutyrate + NAD+ <=> (S)-Methylmalonate semialdehyde + NADH + H+ (R05066, EC 1.1.1.31). Catalysed by 3-hydroxyisobutyrate dehydrogenase: mmsB (QDY63_04780).
(S)-Methylmalonate semialdehyde => Methylmalonate. (S)-Methylmalonate semialdehyde + NAD+ + H2O <=> Methylmalonate + NADH + H+ (R03869, EC 1.2.1.3). Catalysed by aldehyde dehydrogenase (NAD+): QDY63_15590, QDY63_19140.
3-Methylcrotonyl-CoA <=> 3-Hydroxyisovaleryl-CoA. 3-Hydroxyisovaleryl-CoA <=> 3-Methylcrotonyl-CoA + H2O (R04137, EC 4.2.1.17). Catalysed by enoyl-CoA hydratase: QDY63_15275; 3-hydroxyacyl-CoA dehydrogenase / enoyl-CoA hydratase / 3-hydroxybutyryl-CoA epimerase: QDY63_21380; 3-hydroxyacyl-CoA dehydrogenase / enoyl-CoA hydratase / 3-hydroxybutyryl-CoA epimerase / enoyl-CoA isomerase: fadB.
Acetoacetate <=> Acetoacetyl-CoA. Succinyl-CoA + Acetoacetate <=> Succinate + Acetoacetyl-CoA (R00410, EC 2.8.3.5). Catalysed by 3-oxoacid CoA-transferase subunit A: QDY63_12410; 3-oxoacid CoA-transferase subunit B: QDY63_12405.
Acetoacetate => Acetoacetyl-CoA. ATP + Acetoacetate + CoA <=> AMP + Diphosphate + Acetoacetyl-CoA (R01357, EC 6.2.1.16). Catalysed by acetoacetyl-CoA synthetase: QDY63_17580.
L-Valine <=> 3-Methyl-2-oxobutanoic acid. L-Valine + 2-Oxoglutarate <=> 3-Methyl-2-oxobutanoic acid + L-Glutamate (R01214, EC 2.6.1.42). Catalysed by branched-chain amino acid aminotransferase: QDY63_12580.
L-Valine <=> 3-Methyl-2-oxobutanoic acid. L-Valine + H2O + NAD+ <=> 3-Methyl-2-oxobutanoic acid + Ammonia + NADH + H+ (R01434, EC 1.4.1.9). Catalysed by leucine dehydrogenase: QDY63_06065.
2-Methyl-3-oxopropanoate => Propanoyl-CoA. 2-Methyl-3-oxopropanoate + CoA + NAD+ <=> Propanoyl-CoA + CO2 + NADH + H+ (R00922, EC 1.2.1.27). Catalysed by malonate-semialdehyde dehydrogenase (acetylating) / methylmalonate-semialdehyde dehydrogenase: QDY63_04700, QDY63_04775.
L-Isoleucine <=> (S)-3-Methyl-2-oxopentanoic acid. L-Isoleucine + 2-Oxoglutarate <=> (S)-3-Methyl-2-oxopentanoic acid + L-Glutamate (R02199, EC 2.6.1.42). Catalysed by branched-chain amino acid aminotransferase: QDY63_12580.
L-3-Aminoisobutanoate <=> (S)-Methylmalonate semialdehyde. L-Alanine + (S)-Methylmalonate semialdehyde <=> Pyruvate + L-3-Aminoisobutanoate (R04187, EC 2.6.1.18). Catalysed by beta-alanine--pyruvate transaminase: QDY63_04695, QDY63_15585.
L-3-Aminoisobutanoate <=> (S)-Methylmalonate semialdehyde. L-3-Aminoisobutanoate + 2-Oxoglutarate <=> (S)-Methylmalonate semialdehyde + L-Glutamate (R04188, EC 2.6.1.22). Catalysed by 4-aminobutyrate aminotransferase / (S)-3-amino-2-methylpropionate transaminase / 5-aminovalerate transaminase: QDY63_23625.

Compounds on the reference map, across all species:
Acetyl-CoA; Thiamin diphosphate; Succinyl-CoA; Propanoyl-CoA; L-Leucine; 3-Methyl-2-oxobutanoic acid; Acetoacetate; L-Valine; 4-Methyl-2-oxopentanoate; Acetoacetyl-CoA; 2-Methyl-3-oxopropanoate; (S)-3-Hydroxy-3-methylglutaryl-CoA; L-Isoleucine; 2-Methylpropanoyl-CoA; (S)-3-Methyl-2-oxopentanoic acid; (S)-Methylmalonyl-CoA; (R)-3-Amino-2-methylpropanoate; (R)-Methylmalonyl-CoA; Methylmalonate; 3-Methylbutanoyl-CoA; 3-Methylcrotonyl-CoA; 3-Methylglutaconyl-CoA; L-3-Aminoisobutanoate; 2-Methylacetoacetyl-CoA; 2-Methylbut-2-enoyl-CoA; 2-Methylprop-2-enoyl-CoA; (2S,3S)-3-Hydroxy-2-methylbutanoyl-CoA; Branched chain fatty acid; 3-Hydroxyisovaleryl-CoA; (S)-3-Hydroxyisobutyryl-CoA; (S)-3-Hydroxyisobutyrate; (S)-Methylmalonate semialdehyde; Enzyme N6-(lipoyl)lysine; Enzyme N6-(dihydrolipoyl)lysine; 3-Methyl-1-hydroxybutyl-ThPP; [Dihydrolipoyllysine-residue (2-methylpropanoyl)transferase] S-(3-methylbutanoyl)dihydrolipoyllysine; 2-Methyl-1-hydroxypropyl-ThPP; [Dihydrolipoyllysine-residue (2-methylpropanoyl)transferase] S-(2-methylpropanoyl)dihydrolipoyllysine; 2-Methyl-1-hydroxybutyl-ThPP; [Dihydrolipoyllysine-residue (2-methylpropanoyl)transferase] S-(2-methylbutanoyl)dihydrolipoyllysine; (S)-2-Methylbutanoyl-CoA; 3-Hydroxyisovalerate

This pathway is Valine, leucine and isoleucine degradation - Pseudomonas brenneri.
KEGG pathway pbre00280
Class: Metabolism > Amino acid metabolism

Modules complete in this genome:
Leucine degradation, leucine => acetoacetate + acetyl-CoA (M00036)

Related pathways:
Citrate cycle (TCA cycle); Pyrimidine metabolism; Valine, leucine and isoleucine biosynthesis; Propanoate metabolism; Terpenoid backbone biosynthesis
